# 10 > 9 > 3

Organism: Solanum tuberosum
Source: MapMan bin assignment (Mercator4 v7, UniTato)

10 > 9 > 3 > 1 (2):
- Soltu.DM.11G017710
- Soltu.DM.11G024560

Identifier: 10.9.3
Parent bin: Phytohormone action > strigolactone
Child terms with annotated genes: 10 > 9 > 3 > 1 (2)
